S-adenosyl-L-methionine biosynthesis in Inhella crocodyli

Class: Amino-acid biosynthesis. Proteins placed by automatic annotation (unreviewed entries).

Sub-pathway: S-adenosyl-L-methionine from L-methionine
Step 1 of 1: methionine adenosyltransferase (EC 2.5.1.6). Genes: metK (EOD73_07290, A0A3S3TDQ4)
  L-methionine + ATP + H2O = S-adenosyl-L-methionine + phosphate + diphosphate [RHEA:21080]
